Organism: Camelus ferus. Proteins placed by automatic annotation (unreviewed entries).

Sub-pathway: (S)-allantoin from urate
Step 1 of 3: factor independent urate hydroxylase (EC 1.7.3.3). Genes: LOC102505313 (A0A8B6YP25)
  urate + O2 + H2O = 5-hydroxyisourate + H2O2 [RHEA:21368]
Step 3 of 3: 2-oxo-4-hydroxy-4-carboxy-5-ureidoimidazoline decarboxylase (EC 4.1.1.97). Genes: URAD (A0A8B8UDA2)
  5-hydroxy-2-oxo-4-ureido-2,5-dihydro-1H-imidazole-5-carboxylate + H(+) = (S)-allantoin + CO2 [RHEA:26301]

Pathway: urate degradation (purine metabolism) in Camelus ferus.
